Pathway: Xylene degradation - Glutamicibacter mysorens
KEGG pathway gmy00622
Organism: Glutamicibacter mysorens (Prokaryotes > Bacteria > Actinomycetota > Glutamicibacter)
Projected from a reference pathway through KEGG orthologs, so not all of it need apply to this organism.
Class: Metabolism > Xenobiotics biodegradation and metabolism

Reactions
* 4-Methylcatechol => 2-Hydroxy-5-methyl-cis,cis-muconic semialdehyde. 4-Methylcatechol + Oxygen <=> 2-Hydroxy-5-methyl-cis,cis-muconic semialdehyde (R05295, EC 1.13.11.2). Catalysed by catechol 2,3-dioxygenase: XH9_01245.
* 2-Hydroxy-5-methyl-cis,cis-muconate <=> 2-Oxo-5-methyl-cis-muconate (R05389, EC 5.3.2.6). Catalysed by 4-oxalocrotonate tautomerase: XH9_10980.
* 2,3-Dihydroxytoluene => 2-Hydroxy-6-keto-2,4-heptadienoate. 2,3-Dihydroxytoluene + Oxygen <=> 2-Hydroxy-6-keto-2,4-heptadienoate (R04089, EC 1.13.11.2). Catalysed by catechol 2,3-dioxygenase: XH9_01245.
